# Riboflavin metabolism - Nitrosococcus wardiae
KEGG pathway nwr00740
Organism: Nitrosococcus wardiae (Prokaryotes > Bacteria > other Gammaproteobacteria > Nitrosococcus)
Genes are placed on KEGG's reference pathway by orthology. The organism may not use every step.
Class: Metabolism > Metabolism of cofactors and vitamins

## Riboflavin biosynthesis, plants and bacteria, GTP => riboflavin/FMN/FAD (module M00125, complete in this genome)
(1) GTP => 2,5-Diamino-6-(5-phospho-D-ribosylamino)pyrimidin-4(3H)-one. GTP + 4 H2O <=> Formate + 2,5-Diamino-6-(5-phospho-D-ribosylamino)pyrimidin-4(3H)-one + 2 Orthophosphate (R00425, EC 3.5.4.25). Catalysed by 3,4-dihydroxy 2-butanone 4-phosphate synthase / GTP cyclohydrolase II: ribB (E3U44_11360).
(2) 2,5-Diamino-6-(5-phospho-D-ribosylamino)pyrimidin-4(3H)-one => 5-Amino-6-(5'-phosphoribosylamino)uracil. 2,5-Diamino-6-(5-phospho-D-ribosylamino)pyrimidin-4(3H)-one + H2O <=> 5-Amino-6-(5'-phosphoribosylamino)uracil + Ammonia (R03459, EC 3.5.4.26). Catalysed by diaminohydroxyphosphoribosylaminopyrimidine deaminase / 5-amino-6-(5-phosphoribosylamino)uracil reductase: ribD (E3U44_11350), E3U44_14800.
(3) 5-Amino-6-(5'-phosphoribosylamino)uracil => 5-Amino-6-(5'-phospho-D-ribitylamino)uracil. 5-Amino-6-(5'-phospho-D-ribitylamino)uracil + NADP+ <=> 5-Amino-6-(5'-phosphoribosylamino)uracil + NADPH + H+ (R03458, EC 1.1.1.193). Catalysed by diaminohydroxyphosphoribosylaminopyrimidine deaminase / 5-amino-6-(5-phosphoribosylamino)uracil reductase: ribD, E3U44_14800.
(4) 5-Amino-6-(5'-phospho-D-ribitylamino)uracil => 5-Amino-6-(1-D-ribitylamino)uracil. 5-Amino-6-(5'-phospho-D-ribitylamino)uracil + H2O <=> 5-Amino-6-(1-D-ribitylamino)uracil + Orthophosphate (R07280, EC 3.1.3.104). Catalysed by FMN hydrolase / 5-amino-6-(5-phospho-D-ribitylamino)uracil phosphatase: E3U44_11725.
(5) New starting compound: D-Ribulose 5-phosphate => L-3,4-Dihydroxybutan-2-one 4-phosphate. D-Ribulose 5-phosphate <=> L-3,4-Dihydroxybutan-2-one 4-phosphate + Formate (R07281, EC 4.1.99.12). Catalysed by 3,4-dihydroxy 2-butanone 4-phosphate synthase / GTP cyclohydrolase II: ribB.
(6) 5-Amino-6-(1-D-ribitylamino)uracil + L-3,4-Dihydroxybutan-2-one 4-phosphate => 6,7-Dimethyl-8-(D-ribityl)lumazine. 5-Amino-6-(1-D-ribitylamino)uracil + L-3,4-Dihydroxybutan-2-one 4-phosphate <=> 6,7-Dimethyl-8-(D-ribityl)lumazine + 2 H2O + Orthophosphate (R04457, EC 2.5.1.78). Catalysed by 6,7-dimethyl-8-ribityllumazine synthase: ribE (E3U44_09475).
(7) 6,7-Dimethyl-8-(D-ribityl)lumazine => Riboflavin. 2 6,7-Dimethyl-8-(D-ribityl)lumazine <=> Riboflavin + 5-Amino-6-(1-D-ribitylamino)uracil (R00066, EC 2.5.1.9). Catalysed by riboflavin synthase: E3U44_11355.
(8) Riboflavin => FMN. ATP + Riboflavin <=> ADP + FMN (R00549, EC 2.7.1.26). Catalysed by riboflavin kinase / FMN adenylyltransferase: ribF (E3U44_11305).
(9) FMN => FAD. ATP + FMN <=> Diphosphate + FAD (R00161, EC 2.7.7.2). Catalysed by riboflavin kinase / FMN adenylyltransferase: ribF.

## Further reactions
FMN => Riboflavin. FMN + H2O <=> Riboflavin + Orthophosphate (R00548, EC 3.1.3.102). Catalysed by FMN hydrolase / 5-amino-6-(5-phospho-D-ribitylamino)uracil phosphatase: E3U44_11725.
Dimethylallyl phosphate + Reduced FMN => Prenylated FMNH2. Dimethylallyl phosphate + Reduced FMN <=> Prenylated FMNH2 + Orthophosphate (R11225, EC 2.5.1.129). Catalysed by flavin prenyltransferase: E3U44_09035.
Dimethylallyl diphosphate => Dimethylallyl phosphate. Dimethylallyl diphosphate + H2O <=> Dimethylallyl phosphate + Orthophosphate (R12896, EC 3.6.1.-). Catalysed by ADP-ribose diphosphatase: E3U44_00970.

## Compounds on the reference map, across all species
FAD; GTP; FMN; D-Ribulose 5-phosphate; Dimethylallyl diphosphate; Riboflavin; Ribitol; Reduced riboflavin; 5-Amino-6-(5'-phosphoribosylamino)uracil; 2,5-Diamino-6-(5-phospho-D-ribosylamino)pyrimidin-4(3H)-one; FADH2; Prenol; Lumichrome; Reduced FMN; Dimethylbenzimidazole; 6,7-Dimethyl-8-(D-ribityl)lumazine; 5-Amino-6-(5'-phospho-D-ribitylamino)uracil; 5-Amino-6-(1-D-ribitylamino)uracil; 7-Hydroxy-6-methyl-8-ribityllumazine; L-3,4-Dihydroxybutan-2-one 4-phosphate; 2-Amino-5-formylamino-6-(5-phospho-D-ribosylamino)pyrimidin-4(3H)-one; 2,5-Diamino-6-(5-phospho-D-ribitylamino)pyrimidin-4(3H)-one; Dimethylallyl phosphate; Prenylated FMNH2

## Modules complete in this genome
Riboflavin biosynthesis, plants and bacteria, GTP => riboflavin/FMN/FAD (M00125)

## Related pathways
Pentose phosphate pathway; Pentose and glucuronate interconversions; Purine metabolism; Porphyrin metabolism; Terpenoid backbone biosynthesis
